Organism: Callithrix jacchus

Receptors in cell-cell communication lists:
- MCHR1: listed by ConnectomeDB2025; inferred from the human pair; PMID 10421367, 10421368, 11375253, 11478907, 11839762
- MCHR2: listed by ConnectomeDB2025; inferred from the human pair; PMID 11274220, 11404457, 11416225, 11478907, 11839762

Ligand: PMCH